Organism: Trichosporon asahii var. asahii CBS 8904. Proteins placed by automatic annotation (unreviewed entries).

Sub-pathway: sulfite from sulfate
Step 1 of 3: sulfate adenylyltransferase (EC 2.7.7.4); adenylyl-sulfate kinase (EC 2.7.1.25). Genes: MET3 (A1Q2_06223, K1VJY1)
  sulfate + ATP + H(+) = adenosine 5'-phosphosulfate + diphosphate [RHEA:18133]
  adenosine 5'-phosphosulfate + ATP = 3'-phosphoadenylyl sulfate + ADP + H(+) [RHEA:24152]
Step 2 of 3: adenylyl-sulfate kinase (EC 2.7.1.25). Genes: A1Q2_01787 (K1WS01)
  adenosine 5'-phosphosulfate + ATP = 3'-phosphoadenylyl sulfate + ADP + H(+) [RHEA:24152]

Pathway: hydrogen sulfide biosynthesis (sulfur metabolism) in Trichosporon asahii var. asahii CBS 8904.
